Organism: Candidatus Contubernalis alkalaceticus Z-7904, genome GCF_022558445.1 (Other_Bacillota); 18 of 23 orthologous groups of one pathway present.

- AroGA, 3-deoxy-D-arabino-heptulosonate 7-phosphate (DAHP) synthase (COG2876; EC 2.5.1.54): HUE98_RS00540 (WP_241421963.1, 336 aa), HUE98_RS11105 (WP_241420717.1, 281 aa), HUE98_RS12825 (WP_241421024.1, 337 aa)
  D-erythrose 4-phosphate + phosphoenolpyruvate + H2O = 7-phospho-2-dehydro-3-deoxy-D-arabino-heptonate + phosphate
- AroB, 3-dehydroquinate synthetase (COG0337; EC 4.2.3.4): HUE98_RS12760 (WP_241421013.1, 368 aa)
  7-phospho-2-dehydro-3-deoxy-D-arabino-heptonate = 3-dehydroquinate + phosphate
- AroQ, 3-dehydroquinate dehydratase (COG0757; EC 4.2.1.10): HUE98_RS10885 (WP_241420676.1, 150 aa)
  3-dehydroquinate = 3-dehydroshikimate + H2O
- AroE, Shikimate 5-dehydrogenase (COG0169; EC 1.1.1.25): HUE98_RS10965 (WP_241420690.1, 280 aa)
  shikimate + NADP(+) = 3-dehydroshikimate + NADPH + H(+)
- AroK, Shikimate kinase (COG0703; EC 2.7.1.71): HUE98_RS06540 (WP_241423047.1, 164 aa), HUE98_RS10895 (WP_241420678.1, 171 aa)
  shikimate + ATP = 3-phosphoshikimate + ADP + H(+)
- AroA, 5-enolpyruvylshikimate-3-phosphate synthase (COG0128; EC 2.5.1.19): HUE98_RS12815 (WP_241421022.1, 425 aa)
  3-phosphoshikimate + phosphoenolpyruvate = 5-O-(1-carboxyvinyl)-3-phosphoshikimate + phosphate
- AroC, Chorismate synthase (COG0082; EC 4.2.3.5): HUE98_RS12765 (WP_277623735.1, 390 aa)
  5-O-(1-carboxyvinyl)-3-phosphoshikimate = chorismate + phosphate
- AroH, Chorismate mutase AroH (COG4401; EC 5.4.99.5): HUE98_RS10460 (WP_241420592.1, 123 aa)
  chorismate = prephenate
- PheA2, Prephenate dehydratase (COG0077; EC 4.2.1.51): HUE98_RS00545 (WP_241421964.1, 278 aa)
  prephenate + H(+) = 3-phenylpyruvate + CO2 + H2O
- TyrA, Prephenate dehydrogenase (COG0287; EC 1.3.1.12): HUE98_RS12820 (WP_241421023.1, 369 aa)
  prephenate + NAD(+) = 3-(4-hydroxyphenyl)pyruvate + CO2 + NADH
- TrpE, Anthranilate/para-aminobenzoate synthases component I (COG0147): HUE98_RS09915 (WP_241420500.1, 486 aa), HUE98_RS11140 (WP_241420723.1, 494 aa)
- PabA, Anthranilate/para-aminobenzoate synthase component II (glutamine amidotransferase) (COG0512): HUE98_RS09920 (WP_241420501.1, 212 aa), HUE98_RS11135 (WP_241420722.1, 192 aa)
- TrpD, Anthranilate phosphoribosyltransferase glycosyltransferase domain (COG0547; EC 2.4.2.18): HUE98_RS11130 (WP_241423543.1, 337 aa), HUE98_RS15350 (WP_241421475.1, 367 aa)
  N-(5-phospho-beta-D-ribosyl)anthranilate + diphosphate = 5-phospho-alpha-D-ribose 1-diphosphate + anthranilate
- TrpF, Phosphoribosylanthranilate isomerase (COG0135; EC 5.3.1.24): HUE98_RS11120 (WP_241420720.1, 210 aa)
  N-(5-phospho-beta-D-ribosyl)anthranilate = 1-(2-carboxyphenylamino)-1-deoxy-D-ribulose 5-phosphate
- TrpC, Indole-3-glycerol phosphate synthase (COG0134; EC 4.1.1.48): HUE98_RS11125 (WP_241420721.1, 268 aa)
  1-(2-carboxyphenylamino)-1-deoxy-D-ribulose 5-phosphate + H(+) = (1S,2R)-1-C-(indol-3-yl)glycerol 3-phosphate + CO2 + H2O
- TrpA, Tryptophan synthase alpha chain (COG0159; EC 4.2.1.20): HUE98_RS11110 (WP_241420718.1, 265 aa)
  (1S,2R)-1-C-(indol-3-yl)glycerol 3-phosphate + L-serine = D-glyceraldehyde 3-phosphate + L-tryptophan + H2O
- TrpB, Tryptophan synthase beta chain (COG0133; EC 4.2.1.20): HUE98_RS11115 (WP_241420719.1, 405 aa)
  (1S,2R)-1-C-(indol-3-yl)glycerol 3-phosphate + L-serine = D-glyceraldehyde 3-phosphate + L-tryptophan + H2O
- TrpB2, Predicted alternative tryptophan synthase beta-subunit (paralog of TrpB) (COG1350; EC 4.2.1.20): HUE98_RS05000 (WP_318036543.1, 451 aa)
  (1S,2R)-1-C-(indol-3-yl)glycerol 3-phosphate + L-serine = D-glyceraldehyde 3-phosphate + L-tryptophan + H2O
Not found in this genome: AroG1 (COG0722), AroG2 (COG3200), AroD (COG0710), AroK2 (COG1685), PheA (COG1605)

Pathway or system: Aromatic amino acid biosynthesis.
